# Araha.5271s0005 targets

Organism: Arabidopsis halleri
Source: PlantRegMap
Method: promoter scan with the factor's binding motif, no further support

Genes with the motif in their promoter (222):
Araha.52607s0003, Araha.14770s0001, Araha.0310s0007, Araha.36627s0003, Araha.13216s0001, Araha.18559s0001, Araha.11737s0005, Araha.15891s0005, Araha.26848s0001, Araha.6629s0003, Araha.11433s0002, Araha.0049s0003, Araha.16461s0002, Araha.2923s0004, Araha.35673s0003, Araha.21362s0006, Araha.5385s0002, Araha.7189s0002, Araha.13230s0001, Araha.0661s0007, Araha.12494s0005, Araha.2923s0007, Araha.7168s0001, Araha.6257s0004, Araha.11756s0057,
Araha.3090s0002, Araha.0049s0004, Araha.2760s0001, Araha.33615s0002, Araha.6257s0005, Araha.15631s0002, Araha.13184s0005, Araha.4820s0023, Araha.10657s0001, Araha.7551s0008, Araha.46415s0002, Araha.4309s0004, Araha.5700s0002, Araha.5203s0002, Araha.18948s0008, Araha.38956s0002, Araha.2817s0004, Araha.11237s0006, Araha.8678s0007, Araha.3806s0013, Araha.7999s0002, Araha.2294s0001, Araha.5680s0002, Araha.6872s0006, Araha.1420s0008,
Araha.4995s0001, Araha.5036s0001, Araha.6262s0012, Araha.3450s0006, Araha.2676s0002, Araha.1240s0003, Araha.3685s0007, Araha.0858s0007, Araha.1306s0001, Araha.25488s0003, Araha.9285s0001, Araha.27348s0004, Araha.5498s0004, Araha.21478s0009, Araha.5204s0010, Araha.3067s0004, Araha.48361s0001, Araha.6236s0014, Araha.52188s0001, Araha.1057s0005, Araha.13949s0007, Araha.8790s0001, Araha.11745s0004, Araha.11828s0004, Araha.9474s0007,
Araha.29818s0001, Araha.10097s0001, Araha.8306s0014, Araha.23873s0001, Araha.14926s0003, Araha.56292s0001, Araha.11377s0002, Araha.27649s0003, Araha.9474s0003, Araha.7205s0002, Araha.8600s0002, Araha.4200s0003, Araha.7904s0006, Araha.42200s0002, Araha.4221s0002, Araha.24158s0003, Araha.1295s0015, Araha.20058s0003, Araha.8625s0010, Araha.20758s0001, Araha.13569s0001, Araha.12666s0021, Araha.0513s0004, Araha.5150s0011, Araha.67621s0002,
Araha.12896s0003, Araha.8175s0014, Araha.42136s0004, Araha.1388s0004, Araha.12291s0007, Araha.19413s0003, Araha.11756s0054, Araha.0102s0001, Araha.20758s0002, Araha.1159s0014, Araha.32821s0001, Araha.12732s0023, Araha.9089s0005, Araha.5000s0003, Araha.9852s0007, Araha.35877s0001, Araha.3450s0003, Araha.67155s0001, Araha.35673s0004, Araha.6334s0002, Araha.5271s0004, Araha.39182s0002, Araha.5497s0008, Araha.2152s0029, Araha.17796s0004,
Araha.7647s0001, Araha.24158s0002, Araha.13259s0002, Araha.3362s0012, Araha.6174s0014, Araha.3362s0008, Araha.40126s0001, Araha.37389s0005, Araha.34184s0002, Araha.24701s0001, Araha.12520s0005, Araha.7904s0004, Araha.29378s0001, Araha.2901s0008, Araha.23810s0008, Araha.61528s0001, Araha.26638s0003, Araha.12494s0003, Araha.25808s0001, Araha.53811s0001, Araha.24247s0001, Araha.3105s0022, Araha.0074s0003, Araha.1240s0004, Araha.51527s0001,
Araha.26221s0004, Araha.41812s0005, Araha.16057s0005, Araha.4965s0004, Araha.27317s0001, Araha.9010s0003, Araha.15942s0002, Araha.58172s0007, Araha.21110s0001, Araha.25874s0001, Araha.0276s0003, Araha.0074s0001, Araha.27944s0002, Araha.63600s0001, Araha.7904s0007, Araha.2310s0014, Araha.67487s0001, Araha.1523s0001, Araha.3205s0015, Araha.8356s0004, Araha.6022s0016, Araha.14015s0001, Araha.12205s0001, Araha.6022s0021, Araha.0391s0005,
Araha.11359s0003, Araha.33322s0002, Araha.2258s0010, Araha.24710s0005, Araha.0521s0001, Araha.4968s0006, Araha.0246s0007, Araha.71868s0001, Araha.18459s0012, Araha.5498s0003, Araha.17461s0004, Araha.25978s0003, Araha.14295s0001, Araha.1835s0008, Araha.20937s0001, Araha.6547s0002, Araha.62169s0001, Araha.6847s0002, Araha.18038s0001, Araha.17178s0006, Araha.1373s0007, Araha.21185s0006, Araha.21176s0001, Araha.4530s0003, Araha.60447s0001,
Araha.32335s0003, Araha.40087s0002, Araha.37983s0006, Araha.17306s0001, Araha.2125s0001, Araha.7719s0001, Araha.0310s0008, Araha.1403s0007, Araha.49774s0001, Araha.5498s0007, Araha.51980s0001, Araha.4308s0003, Araha.32030s0001, Araha.11492s0008, Araha.30867s0003, Araha.0499s0002, Araha.4820s0024, Araha.4758s0002, Araha.20800s0005, Araha.7430s0001, Araha.3779s0002, Araha.51965s0002
